6-hydroxymethyl-dihydropterin diphosphate biosynthesis I

Organism: Nelumbo nucifera
Source: SacredlotusCyc enzyme list, placed on PMN pathways by enzyme name (computationally predicted pathway/genome database)

Reaction steps:
1. GTP + H2O => H+ + formate + 7,8-dihydroneopterin 3'-triphosphate (EC 3.5.4.16; GTP-CYCLOHYDRO-I-RXN)
   enzyme: GTP cyclohydrolase I, encoded by LOC104587520, LOC104594279
2. 7,8-dihydroneopterin 3'-triphosphate + H2O => H+ + 7,8-dihydroneopterin 3'-phosphate + diphosphate (EC 3.6.1.67; H2NEOPTERINP3PYROPHOSPHOHYDRO-RXN)
   enzyme: dihydroneopterin triphosphate diphosphatase, encoded by LOC104603082
3. 7,8-dihydroneopterin 3'-phosphate + H2O => D-erythro-7,8-dihydroneopterin + phosphate (EC 3.6.1; DIHYDRONEOPTERIN-MONO-P-DEPHOS-RXN)
   no enzyme is linked to this step in the database
4. D-erythro-7,8-dihydroneopterin => glycolaldehyde + 6-(hydroxymethyl)-7,8-dihydropterin (EC 4.1.2.25; H2NEOPTERINALDOL-RXN)
   enzyme: dihydroneopterin aldolase, encoded by LOC104599574, LOC104606743
5. 6-(hydroxymethyl)-7,8-dihydropterin + ATP => H+ + (7,8-dihydropterin-6-yl)methyl diphosphate + AMP (EC 2.7.6.3; H2PTERIDINEPYROPHOSPHOKIN-RXN)
   enzyme: 2-amino-4-hydroxy-6-hydroxymethyldihydropteridine diphosphokinase, encoded by LOC104598169, LOC104590292

Genes (7): LOC104587520, LOC104594279, LOC104603082, LOC104599574, LOC104606743, LOC104598169, LOC104590292

Identifier: PWY-6147
Pathway class: 6-Hydroxymethyl-Dihydropterin Diphosphate Biosynthesis
Evidence in the reference record: experimental

Summary (from the reference record of this pathway):
6-hydroxymethyl-dihydropterin diphosphate is the pterin precursor for the biosynthesis of several important cofactors, including tetrahydrofolate, methanopterin and sarcinapterin. This pterin is synthesized from GTP in a pathway that starts with GTP cyclohydrolase I, which converts GTP into 7,8-dihydroneopterin triphosphate. The triphosphate motif is removed by process that is still not completely understood, and the resulting 7,8-dihydro-D-neopterin is converted to 6-hydroxymethyl-7,8-dihydropterin by dihydroneopterin aldolase (FolB). In plants the pterin moiety is formed from GTP in the cytosol.
